# D-Amino acid metabolism - Clostridium beijerinckii NCIMB 8052
KEGG pathway cbe00470
Organism: Clostridium beijerinckii NCIMB 8052 (Prokaryotes > Bacteria > Clostridia > Clostridium)
Projected from a reference pathway through KEGG orthologs, so not all of it need apply to this organism.
Class: Metabolism > Metabolism of other amino acids

Reactions
D-Ornithine <=> 5-Amino-2-oxopentanoic acid. D-Ornithine + 2-Oxo acid <=> 5-Amino-2-oxopentanoic acid + D-Amino acid (R02459, EC 2.6.1.21). Catalysed by D-alanine transaminase: Cbei_2762.
D-Arginine <=> 5-Guanidino-2-oxopentanoate. D-Arginine + 2-Oxo acid <=> 5-Guanidino-2-oxopentanoate + D-Amino acid (R02924, EC 2.6.1.21). Catalysed by D-alanine transaminase: Cbei_2762.
L-Arginine <=> D-Arginine (R00567, EC 5.1.1.10). Catalysed by amino-acid racemase: Cbei_3176.
L-Alanine <=> D-Alanine (R00401, EC 5.1.1.1). Catalysed by alanine racemase: Cbei_4113, Cbei_2758.
D-Alanine <=> Pyruvate. D-Alanine + 2-Oxoglutarate <=> Pyruvate + D-Glutamate (R01148, EC 2.6.1.21). Catalysed by D-alanine transaminase: Cbei_2762.
D-Alanine => D-Alanyl-D-alanine. ATP + 2 D-Alanine <=> ADP + Orthophosphate + D-Alanyl-D-alanine (R01150, EC 6.3.2.4). Catalysed by D-alanine-D-alanine ligase: Cbei_0581.
D-Alanine <=> Pyruvate. D-Amino acid + Pyruvate <=> 2-Oxo acid + D-Alanine (R01344, EC 2.6.1.21). Catalysed by D-alanine transaminase: Cbei_2762.
D-Alanine => O-D-Alanyl-poly(ribitol phosphate). ATP + D-Alanine + Poly(ribitol phosphate) <=> AMP + Diphosphate + O-D-Alanyl-poly(ribitol phosphate) (R02718, EC 6.1.1.13). Catalysed by D-alanine--poly(phosphoribitol) ligase subunit 1: Cbei_4332; D-alanine--poly(phosphoribitol) ligase subunit 2: Cbei_4330.
L-Glutamine <=> D-Glutamine (R00579, EC 5.1.1.10). Catalysed by amino-acid racemase: Cbei_3176.
D-Glutamate => UDP-N-acetylmuramoyl-L-alanyl-D-glutamate. ATP + UDP-N-acetylmuramoyl-L-alanine + D-Glutamate <=> ADP + Orthophosphate + UDP-N-acetylmuramoyl-L-alanyl-D-glutamate (R02783, EC 6.3.2.9). Catalysed by UDP-N-acetylmuramoylalanine--D-glutamate ligase: Cbei_0107.
L-Glutamate <=> D-Glutamate (R00260, EC 5.1.1.3). Catalysed by glutamate racemase: Cbei_3599, Cbei_0032.
L-Serine <=> D-Serine (R00589, EC 5.1.1.10). Catalysed by amino-acid racemase: Cbei_3176.
L-Ornithine <=> D-Ornithine (R00672, EC 5.1.1.10). Catalysed by amino-acid racemase: Cbei_3176.
D-Phenylalanine <=> Phenylpyruvate. D-Phenylalanine + 2-Oxoglutarate <=> Phenylpyruvate + D-Glutamate (R01582, EC 2.6.1.21). Catalysed by D-alanine transaminase: Cbei_2762.
L-Cysteine <=> D-Cysteine (R00903, EC 5.1.1.10). Catalysed by amino-acid racemase: Cbei_3176.
LL-2,6-Diaminoheptanedioate <=> meso-2,6-Diaminoheptanedioate (R02735, EC 5.1.1.7). Catalysed by diaminopimelate epimerase: Cbei_1600.
meso-2,6-Diaminoheptanedioate => L-Lysine. meso-2,6-Diaminoheptanedioate <=> L-Lysine + CO2 (R00451, EC 4.1.1.20). Catalysed by diaminopimelate decarboxylase: Cbei_4787.
L-Lysine <=> D-Lysine (R00460, EC 5.1.1.10). Catalysed by amino-acid racemase: Cbei_3176.
D-Lysine => 6-Amino-2-oxohexanoate. D-Lysine + 2-Oxo acid <=> 6-Amino-2-oxohexanoate + D-Amino acid (R02851, EC 2.6.1.21). Catalysed by D-alanine transaminase: Cbei_2762.
